Threonine biosynthesis from homoserine

Organism: Cucumis melo
Source: Plant Reactome R-CML-1119262; GO: L-threonine biosynthetic process (GO:0009088)

Inferred computationally, by protein orthology, from the curated rice pathway; names of forms and residue numbers follow that pathway's proteins.

Part of: Amino acid biosynthesis

Steps in order:

1. homoserine kinase
Reaction: homoserine + ATP → O-phospho-L-homoserine + ADP
Location: plastid stroma
Catalysed by: LOC103492575 [cytosol], homoserine kinase activity (EC 2.7.1.39)
Where:
  homoserine = L-homoserine
Follows, from another pathway: homoserine dehydrogenase (in Homoserine biosynthesis)
Next: step 2

2. threonine synthase
Reaction: O-phospho-L-homoserine + H2O → Pi + L-Thr
Location: cytosol
Catalysed by: Homologues of threonine synthase (LOC_OS01G49890.1), threonine synthase activity (EC 4.2.3.1)
Where:
  L-Thr = L-threonine zwitterion
  Homologues of threonine synthase (LOC_OS01G49890.1) = any of LOC103498677, MELO3C019203.2, MELO3C016527.2, LOC103492532

Genes (5): LOC103492532, LOC103492575, LOC103498677, MELO3C016527.2, MELO3C019203.2